Organism: Caenibius tardaugens NBRC 16725. Proteins placed by automatic annotation (unreviewed entries).

Sub-pathway: isocitrate from oxaloacetate
Step 1 of 2: citrate synthase (unknown stereospecificity) (EC 2.3.3.16); citrate (Si)-synthase (EC 2.3.3.1). Genes: gltA (NT2_02_00230, U2YI45)
  oxaloacetate + acetyl-CoA + H2O = citrate + CoA + H(+) [RHEA:16845]
Step 2 of 2: aconitate hydratase (EC 4.2.1.3); 2-methylisocitrate dehydratase (EC 4.2.1.99). Genes: acnA (NT2_05_01380, U3A388)
  citrate = D-threo-isocitrate [RHEA:10336]
  (2S,3R)-3-hydroxybutane-1,2,3-tricarboxylate = 2-methyl-cis-aconitate + H2O [RHEA:17941]

Sub-pathway: succinate from succinyl-CoA (ligase route)
Step 1 of 1: succinate--CoA ligase (ADP-forming) (EC 6.2.1.5); succinate--CoA ligase (GDP-forming) (EC 6.2.1.4). Genes: sucD (NT2_02_02870, U2YIN0)
  succinate + ATP + CoA = succinyl-CoA + ADP + phosphate [RHEA:17661]
  GTP + succinate + CoA = succinyl-CoA + GDP + phosphate [RHEA:22120]
Step 1 of 1: succinate--CoA ligase (ADP-forming) (EC 6.2.1.5); succinate--CoA ligase (GDP-forming) (EC 6.2.1.4); malate--CoA ligase (EC 6.2.1.9). Genes: sucC (NT2_04_04090, U2Y731)
  succinate + ATP + CoA = succinyl-CoA + ADP + phosphate [RHEA:17661]
  GTP + succinate + CoA = succinyl-CoA + GDP + phosphate [RHEA:22120]
  (S)-malate + ATP + CoA = (S)-malyl-CoA + ADP + phosphate [RHEA:26193]

Sub-pathway: fumarate from succinate (eukaryal route)
Step 1 of 1: succinate dehydrogenase (EC 1.3.5.1). Genes: sdhB (NT2_02_00600, U2YIN7), sdhA (NT2_02_01170, U2ZRN8)
  a quinone + succinate = fumarate + a quinol [RHEA:40523]

Sub-pathway: (S)-malate from fumarate
Step 1 of 1: fumarate hydratase (EC 4.2.1.2). Genes: fumC (NT2_01_01890, U2Y390)
  (S)-malate = fumarate + H2O [RHEA:12460]

Not placed at a step:
Other members. Genes: sdhD (NT2_02_01180, U2YIA1)

Pathway: tricarboxylic acid cycle (carbohydrate metabolism) in Caenibius tardaugens NBRC 16725.
